N-glycan degradation in Colletotrichum chlorophyti

Class: Glycan metabolism. Proteins placed by automatic annotation (unreviewed entries).

Other members. Genes: CCHL11_08028 (A0A1Q8RM58)
